One subsystem of EMBL GEMs Sporomusa ovata DSM 2662, a genome-scale metabolic model of Sporomusa ovata DSM 2662: 83 reactions and 93 genes.
The model file names no subsystems; reactions are grouped by the subsystem or pathway that their identifiers have in BiGG, VMH, KEGG or MetaCyc, so a group may be only a fragment of its pathway.

reaction | equation | compartment | EC | gene rule | PMID
2  hydroxymethyl phenol transport inout via proton symport | H+ [extracellular space] + 2 Hydroxymethyl phenol [extracellular space] ⇌ H+ [cytosol] + 2 Hydroxymethyl phenol [cytosol] | several | - | - | -
2 Phosphoglycolate transport inout via proton symport | H+ [extracellular space] + 2-Phosphoglycolate [extracellular space] ⇌ 2-Phosphoglycolate [cytosol] + H+ [cytosol] | several | - | - | -
3  AMP transport inout via proton symport | 3'-AMP [extracellular space] + H+ [extracellular space] ⇌ H+ [cytosol] + 3'-AMP [cytosol] | several | - | - | -
3  CMP transport in via proton symport | 3'-cmp [extracellular space] + H+ [extracellular space] ⇌ H+ [cytosol] + 3'-cmp [cytosol] | several | - | - | -
Guanosine 3  phsophate transport inout via proton symport | 3'-GMP [extracellular space] + H+ [extracellular space] ⇌ H+ [cytosol] + 3'-GMP [cytosol] | several | - | - | -
3  UMP transport in via proton symport | 3'-UMP [extracellular space] + H+ [extracellular space] ⇌ H+ [cytosol] + 3'-UMP [cytosol] | several | - | - | -
4-hydroxy-L-threonine transport | 4-Hydroxy-L-threonine [extracellular space] ⇌ 4-Hydroxy-L-threonine [periplasm] | several | - | WP_021169295.1 | -
L arabinitol transport via passive diffusion | L Arabinitol [extracellular space] ⇌ L Arabinitol [cytosol] | several | - | - | -
Agmatine/putrescine antiporter (periplasm) | Putrescine [cytosol] + Agmatine [periplasm] ⇌ Agmatine [cytosol] + Putrescine [periplasm] | several | - | WP_021167931.1 | -
L-alanine transport via ABC system | ATP [cytosol] + H2O [cytosol] + L-Alanine [extracellular space] → ADP [cytosol] + L-Alanine [cytosol] + H+ [cytosol] + Phosphate [cytosol] | several | - | WP_021166650.1 and WP_021168281.1 and WP_028972031.1 and WP_028972032.1 and WP_081658535.1 | -
L-arabinose transport via proton symport | L-Arabinose [extracellular space] + H+ [extracellular space] ⇌ L-Arabinose [cytosol] + H+ [cytosol] | several | - | WP_021167859.1 | -
L aspartate reversible transport via proton symport | L-Aspartate [extracellular space] + H+ [extracellular space] ⇌ L-Aspartate [cytosol] + H+ [cytosol] | several | - | WP_021169642.1 | -
Beta Alanine transport in via proton symport | Beta-Alanine [extracellular space] + H+ [extracellular space] → Beta-Alanine [cytosol] + H+ [cytosol] | several | - | WP_021168535.1 | -
Calcium efflux  via ABC system | ATP [cytosol] + Calcium [cytosol] + H2O [cytosol] → ADP [cytosol] + H+ [cytosol] + Phosphate [cytosol] + Calcium [extracellular space] | several | 3.6.3, 3.6.3.8 | WP_021170578.1 | -
Cadminum transport out via antiport | Cadmium [cytosol] + H+ [extracellular space] + Potassium [extracellular space] → H+ [cytosol] + Potassium [cytosol] + Cadmium [extracellular space] | several | - | WP_021170767.1 | -
Cellobiose transport via PEP:Pyr PTS | Phosphoenolpyruvate [cytosol] + Cellobiose [extracellular space] → Pyruvate [periplasm] + 6pgg c [cytosol] | several | - | WP_021169701.1 | -
Choline transport via ABC system | ATP [cytosol] + H2O [cytosol] + Choline [extracellular space] → ADP [cytosol] + Choline [cytosol] + H+ [cytosol] + Phosphate [cytosol] | several | - | WP_021166508.1 and WP_071605709.1 | -
L-carnitine transport via ABC system | ATP [cytosol] + H2O [cytosol] + L-Carnitine [extracellular space] → ADP [cytosol] + L-Carnitine [cytosol] + H+ [cytosol] + Phosphate [cytosol] | several | - | WP_021166508.1 and WP_071605709.1 | -
Cytosine transport in via proton symport | Cytosine [extracellular space] + H+ [extracellular space] → Cytosine [cytosol] + H+ [cytosol] | several | - | WP_021166947.1 | -
Copper export via ATPase | ATP [cytosol] + Cu2+ [cytosol] + H2O [cytosol] → ADP [cytosol] + H+ [cytosol] + Phosphate [cytosol] + Cu2+ [extracellular space] | several | 3.6.3.4 | WP_021168895.1 or WP_021168896.1 | -
Diacetyl transport out via proton antiport | H+ [extracellular space] + Diacetyl [cytosol] → H+ [cytosol] + Diacetyl [extracellular space] | several | - | - | -
D-alanine transport via proton symport | D-Alanine [extracellular space] + H+ [extracellular space] ⇌ D-Alanine [cytosol] + H+ [cytosol] | several | - | WP_021168374.1 | -
Dodecanoate transport via proton symport | Dodecanoate (n-C12:0) [periplasm] + H+ [periplasm] → Dodecanoate (n-C12:0) [cytosol] + H+ [cytosol] | several | - | - | -
D-serine transport via proton symport | H+ [extracellular space] + D-Serine [extracellular space] ⇌ H+ [cytosol] + D-Serine [cytosol] | several | - | WP_021168374.1 | -
Iron (II) transport via ABC system | ATP [cytosol] + H2O [cytosol] + Fe2+ [extracellular space] → ADP [cytosol] + Fe2+ [cytosol] + H+ [cytosol] + Phosphate [cytosol] | several | - | WP_021167058.1 or WP_021167251.1 or WP_028971974.1 or (WP_021167909.1 and WP_028971974.1) | -
Iron (III) transport via ABC system | ATP [cytosol] + H2O [cytosol] + Fe3+ [extracellular space] → ADP [cytosol] + Fe3+ [cytosol] + H+ [cytosol] + Phosphate [cytosol] | several | 3.6.3.30 | (WP_021166525.1 and WP_021167141.1 and WP_021170385.1) or (WP_021166525.1 and WP_021167141.1 and WP_021170985.1) or (WP_021166525.1 and WP_021167838.1 and WP_021170385.1) or (WP_021166525.1 and WP_021167838.1 and WP_021170985.1) or (WP_021166525.1 and WP_021170385.1 and WP_021170386.1) or (WP_021166525.1 and WP_021170385.1 and WP_037591493.1) or (WP_021166525.1 and WP_021170386.1 and WP_021170985.1) or (WP_021166525.1 and WP_021170985.1 and WP_037591493.1) or (WP_021167141.1 and WP_021167142.1 and WP_021170385.1) or (WP_021167141.1 and WP_021167142.1 and WP_021170985.1) or (WP_021167141.1 and WP_021170385.1 and WP_021170387.1) or (WP_021167141.1 and WP_021170387.1 and WP_021170985.1) or (WP_021167142.1 and WP_021167838.1 and WP_021170385.1) or (WP_021167142.1 and WP_021167838.1 and WP_021170985.1) or (WP_021167142.1 and WP_021170385.1 and WP_021170386.1) or (WP_021167142.1 and WP_021170385.1 and WP_037591493.1) or (WP_021167142.1 and WP_021170386.1 and WP_021170985.1) or (WP_021167142.1 and WP_021170985.1 and WP_037591493.1) or (WP_021167838.1 and WP_021170385.1 and WP_021170387.1) or (WP_021167838.1 and WP_021170387.1 and WP_021170985.1) or (WP_021170385.1 and WP_021170386.1 and WP_021170387.1) or (WP_021170385.1 and WP_021170387.1 and WP_037591493.1) or (WP_021170386.1 and WP_021170387.1 and WP_021170985.1) or (WP_021170387.1 and WP_021170985.1 and WP_037591493.1) | -
Fumarate reversible transport via symport | Fumarate [extracellular space] + H+ [extracellular space] ⇌ Fumarate [cytosol] + H+ [cytosol] | several | - | WP_021169593.1 | -
D-galactonate transport via proton symport, reversible | D-Galactonate [extracellular space] + H+ [extracellular space] ⇌ D-Galactonate [cytosol] + H+ [cytosol] | several | - | WP_021170918.1 | -
D-galacturonate transport via proton symport, reversible | D-Galacturonate [extracellular space] + H+ [extracellular space] ⇌ D-Galacturonate [cytosol] + H+ [cytosol] | several | - | WP_021170918.1 | -
Gamma butyrobetaine transport in via ABC system | ATP [cytosol] + H2O [cytosol] + Gamma-butyrobetaine [extracellular space] → ADP [cytosol] + Gamma-butyrobetaine [cytosol] + H+ [cytosol] + Phosphate [cytosol] | several | - | - | -
D-gluconate transport via proton symport, reversible | D-Gluconate [extracellular space] + H+ [extracellular space] ⇌ D-Gluconate [cytosol] + H+ [cytosol] | several | - | WP_021169081.1 | -
D-glucuronate transport via proton symport, reversible | D-Glucuronate [extracellular space] + H+ [extracellular space] ⇌ D-Glucuronate [cytosol] + H+ [cytosol] | several | - | WP_021170918.1 | -
L-glutamine transport via ABC system | ATP [cytosol] + H2O [cytosol] + L-Glutamine [extracellular space] → ADP [cytosol] + L-Glutamine [cytosol] + H+ [cytosol] + Phosphate [cytosol] | several | 3.6.3.21 | WP_021169154.1 and WP_021169155.1 and WP_021169391.1 | -
L-glutamate transport via ABC system | ATP [cytosol] + H2O [cytosol] + L-Glutamate [extracellular space] → ADP [cytosol] + L-Glutamate [cytosol] + H+ [cytosol] + Phosphate [cytosol] | several | 3.6.3.21 | WP_021166682.1 and WP_021169153.1 | -
L glutamate transport via proton symport  reversible | L-Glutamate [extracellular space] + H+ [extracellular space] ⇌ L-Glutamate [cytosol] + H+ [cytosol] | several | - | WP_021168899.1 or WP_021169642.1 | -
Na+/glutamate symport | L-Glutamate [extracellular space] + Sodium [extracellular space] → L-Glutamate [cytosol] + Sodium [cytosol] | several | - | WP_021168899.1 or WP_021169642.1 | -
Glycine betaine transport via ABC system | ATP [cytosol] + H2O [cytosol] + Glycine betaine [extracellular space] → ADP [cytosol] + Glycine betaine [cytosol] + H+ [cytosol] + Phosphate [cytosol] | several | - | WP_021166508.1 and WP_071605709.1 | -
Glycine betaine transport via proton symport, reversible | Glycine betaine [extracellular space] + H+ [extracellular space] ⇌ Glycine betaine [cytosol] + H+ [cytosol] | several | - | WP_021169855.1 or WP_021169862.1 | -
Mercury transport | Hg2+ [extracellular space] ⇌ Hg2+ [cytosol] | several | - | - | -
L histidine reversible transport via proton symport | H+ [extracellular space] + L-Histidine [extracellular space] ⇌ H+ [cytosol] + L-Histidine [cytosol] | several | - | WP_021167931.1 or WP_051171455.1 | -
Ydroxyphenylacetate transport in via proton symporter | H+ [extracellular space] + 4-Hydroxyphenylacetate [extracellular space] ⇌ H+ [cytosol] + 4-Hydroxyphenylacetate [cytosol] | several | - | WP_021168910.1 | -
Hydroquinone transport inout via proton symport | H+ [extracellular space] + Hydroquinone [extracellular space] ⇌ H+ [cytosol] + Hydroquinone [cytosol] | several | - | - | -
Indoleacetaldehyde transport  extracellular | Indole 3 acetaldehyde [cytosol] ⇌ Indole 3 acetaldehyde [extracellular space] | several | - | - | -
L-isoleucine transport via ABC system | ATP [cytosol] + H2O [cytosol] + L-Isoleucine [extracellular space] → ADP [cytosol] + H+ [cytosol] + L-Isoleucine [cytosol] + Phosphate [cytosol] | several | - | WP_021166650.1 and WP_021168281.1 and WP_028972031.1 and WP_028972032.1 and WP_081658535.1 | -
Inositol transport in via proton symport | H+ [extracellular space] + Myo-Inositol [extracellular space] ⇌ H+ [cytosol] + Myo-Inositol [cytosol] | several | - | WP_021167859.1 | -
L-leucine transport via ABC system | ATP [cytosol] + H2O [cytosol] + L-Leucine [extracellular space] → ADP [cytosol] + H+ [cytosol] + L-Leucine [cytosol] + Phosphate [cytosol] | several | - | WP_021166650.1 and WP_021168281.1 and WP_028972031.1 and WP_028972032.1 and WP_081658535.1 | -
L lysine transport out via proton antiport reversible | L-Lysine [cytosol] + H+ [extracellular space] → H+ [cytosol] + L-Lysine [extracellular space] | several | - | WP_021169372.1 or WP_021169693.1 | -
L malate reversible transport via proton symport | H+ [extracellular space] + L-Malate [extracellular space] ⇌ H+ [cytosol] + L-Malate [cytosol] | several | - | WP_021169593.1 | -
Na+/malate symporter | L-Malate [extracellular space] + Sodium [extracellular space] → L-Malate [periplasm] + Sodium [periplasm] | several | - | WP_021169593.1 | -
Maltose transport via ABC system | ATP [cytosol] + H2O [cytosol] + Maltose [extracellular space] → ADP [cytosol] + H+ [cytosol] + Maltose [cytosol] + Phosphate [cytosol] | several | 3.6.3.19 | - | -
D-mannose transport via PEP:Pyr PTS | Phosphoenolpyruvate [cytosol] + D-Mannose [extracellular space] → D-Mannose 6-phosphate [cytosol] + Pyruvate [cytosol] | several | - | WP_021167870.1 and WP_021167872.1 and WP_021169696.1 | -
L-methionine transport via ABC system | ATP [cytosol] + H2O [cytosol] + L-Methionine [extracellular space] → ADP [cytosol] + H+ [cytosol] + L-Methionine [cytosol] + Phosphate [cytosol] | several | - | WP_021168330.1 and WP_021168331.1 and WP_021171391.1 | -
Magnesium transport via ABC system | ATP [cytosol] + H2O [cytosol] + Magnesium [extracellular space] → ADP [cytosol] + H+ [cytosol] + Magnesium [cytosol] + Phosphate [cytosol] | several | 3.6.3.2 | WP_021168362.1 | -
Magnesium transport in/out via permease (no H+) | Magnesium [extracellular space] → Magnesium [cytosol] | several | - | WP_021168477.1 or WP_021170899.1 | -
Manganese transport in via proton symport | H+ [extracellular space] + Mn2+ [extracellular space] → H+ [cytosol] + Mn2+ [cytosol] | several | - | WP_051171792.1 | -
Molybdate transport via ABC system | ATP [cytosol] + H2O [cytosol] + Molybdate [extracellular space] → ADP [cytosol] + H+ [cytosol] + Molybdate [cytosol] + Phosphate [cytosol] | several | 3.6.3.29 | WP_021168198.1 or (WP_021167046.1 and WP_021167048.1 and WP_051171469.1) or (WP_021169652.1 and WP_021170202.1 and WP_037591211.1) or (WP_021167046.1 and WP_021167048.1 and WP_021170957.1 and WP_051171469.1) or (WP_021167046.1 and WP_021170202.1 and WP_021170957.1 and WP_051171469.1) or (WP_021169652.1 and WP_021170201.1 and WP_021170202.1 and WP_037591211.1) | -
Ammonia ireversible transport (periplasm) | H+ [periplasm] + Ammonium [periplasm] → H+ [cytosol] + Ammonium [cytosol] | several | - | WP_021169418.1 | -
Nickel transport via ABC system | ATP [cytosol] + H2O [cytosol] + Nickel [extracellular space] → ADP [cytosol] + H+ [cytosol] + Nickel [cytosol] + Phosphate [cytosol] | several | 3.6.3.24 | WP_021170781.1 and WP_021170782.1 and WP_021170784.1 and WP_021170788.1 and WP_021170804.1 | -
O-antigen unit (O5) translocase | H+ [periplasm] + Undecaprenyl diphosphate galactose-rhamnose-mannose-abequose-acetyl [cytosol] → H+ [cytosol] + Undecaprenyl diphosphate galactose-rhamnose-mannose-abequose-acetyl [periplasm] | several | - | - | -
O-antigen unit (O5) translocase | Undecaprenyl diphosphate galactose-rhamnose-mannose-abequose-acetyl [periplasm] → Undecaprenyl diphosphate galactose-rhamnose-mannose-abequose-acetyl [extracellular space] | several | - | - | -
Pdima translocase | Phthiocerol dimycocerosate A (Mtb) [cytosol] → Phthiocerol dimycocerosate A (Mtb) [extracellular space] | several | - | - | -
L phenylalanine reversible transport via proton symport | H+ [extracellular space] + L-Phenylalanine [extracellular space] ⇌ H+ [cytosol] + L-Phenylalanine [cytosol] | several | - | WP_021167931.1 | -
Phosphate transport via ABC system | ATP [cytosol] + H2O [cytosol] + Phosphate [extracellular space] → ADP [cytosol] + H+ [cytosol] + 2 Phosphate [cytosol] | several | 3.6.3.27 | WP_021168604.1 | -
Phosphate transport in/out via three Na+ symporter | 3 Sodium [extracellular space] + Phosphate [extracellular space] → 3 Sodium [cytosol] + Phosphate [cytosol] | several | - | WP_021169640.1 | -
L-proline transport via ABC system | ATP [cytosol] + H2O [cytosol] + L-Proline [extracellular space] → ADP [cytosol] + H+ [cytosol] + Phosphate [cytosol] + L-Proline [cytosol] | several | - | WP_021166508.1 and WP_071605709.1 | -
Raffinose transport in via proton symport | H+ [extracellular space] + Raffinose [extracellular space] → H+ [cytosol] + Raffinose [cytosol] | several | - | - | -
Riboflavin transport in via proton symport | H+ [extracellular space] + Riboflavin [extracellular space] → H+ [cytosol] + Riboflavin [cytosol] | several | - | WP_037591345.1 | -
Ferredoxin:NAD oxidoreductase ( 2 protons traslocation) | 3 H+ [cytosol] + Nicotinamide adenine dinucleotide [cytosol] + Ferredoxin (reduced form 4:2) [cytosol] → Nicotinamide adenine dinucleotide - reduced [cytosol] + 2 H+ [extracellular space] + Ferredoxin (oxidized form 4:2) [cytosol] | several | - | WP_021167223.1 and WP_021167224.1 and WP_021167225.1 and WP_021167226.1 and WP_021167227.1 and WP_021167228.1 | -
Sulfate transport in via proton symport | H+ [extracellular space] + Sulfate [extracellular space] → H+ [cytosol] + Sulfate [cytosol] | several | - | WP_021166529.1 or WP_021169416.1 or WP_021171372.1 | -
Sulfur diffusion | Sulfur [extracellular space] ⇌ Sulfur [cytosol] | several | - | none (spontaneous) | -
Sucrose transport via PEP:Pyr PTS | Phosphoenolpyruvate [cytosol] + Sucrose [extracellular space] → Pyruvate [cytosol] + Sucrose 6-phosphate [cytosol] | several | - | - | -
Sulfate transport via ABC system | ATP [cytosol] + H2O [cytosol] + Sulfate [extracellular space] → ADP [cytosol] + H+ [cytosol] + Phosphate [cytosol] + Sulfate [cytosol] | several | 3.6.3.25 | (WP_021167046.1 and WP_021167048.1 and WP_021170957.1 and WP_051171469.1) or (WP_021167046.1 and WP_021170202.1 and WP_021170957.1 and WP_051171469.1) | -
L tryptophan reversible transport via proton symport | H+ [extracellular space] + L-Tryptophan [extracellular space] ⇌ H+ [cytosol] + L-Tryptophan [cytosol] | several | - | WP_021167931.1 | -
Thiosulfate transport via ABC system | ATP [cytosol] + H2O [cytosol] + Thiosulfate [extracellular space] → ADP [cytosol] + H+ [cytosol] + Phosphate [cytosol] + Thiosulfate [cytosol] | several | 3.6.3.25 | (WP_021167046.1 and WP_021167048.1 and WP_021170957.1 and WP_051171469.1) or (WP_021167046.1 and WP_021170202.1 and WP_021170957.1 and WP_051171469.1) | -
Tetradecanoate transport via proton symport | H+ [periplasm] + Tetradecanoate (n-C14:0) [periplasm] → H+ [cytosol] + Tetradecanoate (n-C14:0) [cytosol] | several | - | - | -
L tyrosine reversible transport via proton symport | H+ [extracellular space] + L-Tyrosine [extracellular space] ⇌ H+ [cytosol] + L-Tyrosine [cytosol] | several | - | WP_021167931.1 | -
Uracil transport in via proton symport | H+ [extracellular space] + Uracil [extracellular space] → H+ [cytosol] + Uracil [cytosol] | several | - | WP_021169383.1 | -
Urate permease | H+ [extracellular space] + Urate [extracellular space] ⇌ H+ [cytosol] + Urate [cytosol] | several | - | WP_021169388.1 | -
L-valine transport via ABC system | ATP [cytosol] + H2O [cytosol] + L-Valine [extracellular space] → ADP [cytosol] + H+ [cytosol] + Phosphate [cytosol] + L-Valine [cytosol] | several | - | WP_021166650.1 and WP_021168281.1 and WP_028972031.1 and WP_028972032.1 and WP_081658535.1 | -
Xanthine transport in via proton symport | H+ [extracellular space] + Xanthine [extracellular space] → H+ [cytosol] + Xanthine [cytosol] | several | - | WP_021166675.1 or WP_021169388.1 or WP_021170909.1 | -
Zinc transport out via antiport | Zinc [cytosol] + H+ [extracellular space] + Potassium [extracellular space] → H+ [cytosol] + Potassium [cytosol] + Zinc [extracellular space] | several | - | WP_021170767.1 | -
Cobalt transport via ABC system | ATP [cytosol] + H2O [cytosol] + Co2+ [extracellular space] → ADP [cytosol] + Co2+ [cytosol] + H+ [cytosol] + Phosphate [cytosol] | several | - | (WP_021168338.1 and WP_021170494.1) or (WP_021168723.1 and WP_021168724.1 and WP_021168725.1) | -
Cobalt (Co+2) transport via diffusion (extracellular to cytoplasm) | Co2+ [cytosol] ⇌ Co2+ [extracellular space] | several | - | WP_021168477.1 | -

Genes: WP_021169295.1, WP_021167931.1, WP_021166650.1, WP_021168281.1, WP_028972031.1, WP_028972032.1, WP_081658535.1, WP_021167859.1, WP_021169642.1, WP_021168535.1, WP_021170578.1, WP_021170767.1, WP_021169701.1, WP_021166508.1, WP_071605709.1, WP_021168338.1, WP_021170494.1, WP_021168723.1, WP_021168724.1, WP_021168725.1, WP_021168477.1, WP_021166947.1, WP_021168895.1, WP_021168896.1, WP_021168374.1, WP_021167058.1, WP_021167251.1, WP_028971974.1, WP_021167909.1, WP_021166525.1, WP_021167141.1, WP_021170385.1, WP_021170985.1, WP_021167838.1, WP_021170386.1, WP_037591493.1, WP_021167142.1, WP_021170387.1, WP_021169593.1, WP_021170918.1, WP_021169081.1, WP_021169154.1, WP_021169155.1, WP_021169391.1, WP_021166682.1, WP_021169153.1, WP_021168899.1, WP_021169855.1, WP_021169862.1, WP_051171455.1, WP_021168910.1, WP_021169372.1, WP_021169693.1, WP_021167870.1, WP_021167872.1, WP_021169696.1, WP_021168330.1, WP_021168331.1, WP_021171391.1, WP_021168362.1, WP_021170899.1, WP_051171792.1, WP_021168198.1, WP_021167046.1, WP_021167048.1, WP_051171469.1, WP_021169652.1, WP_021170202.1, WP_037591211.1, WP_021170957.1, WP_021170201.1, WP_021169418.1, WP_021170781.1, WP_021170782.1, WP_021170784.1, WP_021170788.1, WP_021170804.1, WP_021168604.1, WP_021169640.1, WP_037591345.1, WP_021167223.1, WP_021167224.1, WP_021167225.1, WP_021167226.1, WP_021167227.1, WP_021167228.1, WP_021166529.1, WP_021169416.1, WP_021171372.1, WP_021169383.1, WP_021169388.1, WP_021166675.1, WP_021170909.1

Subsystem: Transport